Chlorophyll biosynthesis (light-independent) in Moorena bouillonii PNG

Class: Porphyrin-containing compound metabolism. Proteins placed by automatic annotation (unreviewed entries).

Member: ferredoxin:protochlorophyllide reductase (ATP-dependent) (EC 1.3.7.7). Genes: chlB (BJP37_03350, A0A1U7MX00), chlN (BJP37_03340, A0A1U7MX02), chlL (BJP37_03345, A0A1U7MX29)
  chlorophyllide a + oxidized 2[4Fe-4S]-[ferredoxin] + 2 ADP + 2 phosphate = protochlorophyllide a + reduced 2[4Fe-4S]-[ferredoxin] + 2 ATP + 2 H2O [RHEA:28202]
Member: magnesium-protoporphyrin IX monomethyl ester (oxidative) cyclase (EC 1.14.13.81). Genes: acsF (BJP37_03965, A0A1U7MX92)
  Mg-protoporphyrin IX 13-monomethyl ester + 3 NADPH + 3 O2 + 2 H(+) = 3,8-divinyl protochlorophyllide a + 3 NADP(+) + 5 H2O [RHEA:33235]
